One subsystem of AGORA2 Actinomyces naeslundii ERR2221356, a genome-scale metabolic model of Actinomyces naeslundii ERR2221356, version 2.01: 13 reactions and 13 genes.

1. Hexosaminidase, EC 3.2.1.52
   N,N-diacetylchitobiose + H2O ⇌ 2 N-acetyl-D-glucosamine  (cytosol)
   Genes: ERR2221356.contigs.RAST.CDS.1608

2. N-Acetylglucosamine 2-Epimerase, EC 5.1.3.8
   N-acetyl-D-glucosamine ⇌ N-acetyl-D-mannosamine  (cytosol)
   Genes: ERR2221356.contigs.RAST.CDS.1274

3. N-Acetyl-D-Mannosamine Kinase, EC 2.7.1.60
   N-acetyl-D-mannosamine + ATP → N-acetyl-D-mannosamine 6-phosphate(2-) + ADP + H+  (cytosol)
   Genes: ERR2221356.contigs.RAST.CDS.2727

4. N-acetylmannosamine 6-phosphate epimerase, EC 5.1.3.9
   N-acetyl-D-mannosamine 6-phosphate(2-) ⇌ N-acetyl-D-glucosamine 6-phosphate(2-)  (cytosol)
   Genes: ERR2221356.contigs.RAST.CDS.2726

5. N-Acetylglucosamine-6-Phosphate Deacetylase, EC 3.5.1.25
   N-acetyl-D-glucosamine 6-phosphate(2-) + H2O → Acetate + D-Glucosamine 6-phosphate  (cytosol)
   Genes: ERR2221356.contigs.RAST.CDS.2196

6. Glucosamine-6-Phosphate Deaminase, EC 3.5.99.6
   D-Glucosamine 6-phosphate + H2O → D-Fructose 6-phosphate + Ammonium  (cytosol)
   Genes: ERR2221356.contigs.RAST.CDS.2722

7. Glutamine-Fructose-6-Phosphate Transaminase, EC 2.6.1.16
   D-Fructose 6-phosphate + L-glutamine → D-Glucosamine 6-phosphate + L-glutamate  (cytosol)
   Genes: ERR2221356.contigs.RAST.CDS.2075

8. UDP-N-acetyl-D-glucosamine 2-epimerase (Hydrolysis), EC 3.2.1.183, 5.1.3.14, 5.1.3.7
   H2O + UDP-N-acetyl-alpha-D-glucosamine(2-) ⇌ N-acetyl-D-mannosamine + H+ + UDP  (cytosol)
   Genes: ERR2221356.contigs.RAST.CDS.246 or ERR2221356.contigs.RAST.CDS.662

9. UDP-N-Acetylglucosamine Diphosphorylase, EC 2.7.7.23
   N-Acetyl-D-glucosamine 1-phosphate + H+ + UTP → Diphosphate + UDP-N-acetyl-alpha-D-glucosamine(2-)  (cytosol)
   Genes: ERR2221356.contigs.RAST.CDS.1776 and ERR2221356.contigs.RAST.CDS.1776

10. UDP-N-acetylglucosamine 2-epimerase, EC 5.1.3.14
   UDP-N-acetyl-alpha-D-glucosamine(2-) ⇌ UDP-N-acetyl-D-mannosamine  (cytosol)
   Genes: ERR2221356.contigs.RAST.CDS.662 or ERR2221356.contigs.RAST.CDS.246

11. beta-1,4-N-acetylmannosaminyltransferase, EC 2.4.1.187
   UDP-N-acetyl-D-mannosamine + Undecaprenyl diphospho N-acetyl-glucosamine ⇌ N-Acetyl-beta-D-mannosaminyl-1,4-N-acetyl-D- glucosaminyldiphosphoundecaprenol + H+ + UDP  (cytosol)

12. UDP-N-Acetylglucosamine 4-Epimerase, EC 5.1.3.7
   UDP-N-acetyl-alpha-D-glucosamine(2-) ⇌ UDP-N-acetyl-D-galactosamine(2-)  (cytosol)
   Genes: ERR2221356.contigs.RAST.CDS.1096 or ERR2221356.contigs.RAST.CDS.233

13. UDP-N-acetylglucosamine 1-carboxyvinyltransferase (EC 2.5.1.7)
   Phosphoenolpyruvate + UDP-N-acetyl-alpha-D-glucosamine(2-) ⇌ phosphate + UDP-N-acetyl-3-O-(1-carboxyvinyl)-D-glucosamine  (cytosol)
   Genes: ERR2221356.contigs.RAST.CDS.2644

Genes: ERR2221356.contigs.RAST.CDS.1274, ERR2221356.contigs.RAST.CDS.2196, ERR2221356.contigs.RAST.CDS.1608, ERR2221356.contigs.RAST.CDS.2726, ERR2221356.contigs.RAST.CDS.2727, ERR2221356.contigs.RAST.CDS.2722, ERR2221356.contigs.RAST.CDS.2075, ERR2221356.contigs.RAST.CDS.662, ERR2221356.contigs.RAST.CDS.246, ERR2221356.contigs.RAST.CDS.1096, ERR2221356.contigs.RAST.CDS.233, ERR2221356.contigs.RAST.CDS.2644, ERR2221356.contigs.RAST.CDS.1776

Subsystem: Aminosugar metabolism